A KEGG organism pathway
Organism: Oppia nitens (Eukaryotes > Animals > other Arthropods > Chelicerates)
Genes are placed on KEGG's reference pathway by orthology. The organism may not use every step.
Only part of this genome's gene assignments is listed here.

[Genes]
RpL11 (128955346): large subunit ribosomal protein L11e [K02868]
RpL12 (128962934): large subunit ribosomal protein L12e [K02870]
RpL26 (128964845): large subunit ribosomal protein L26e [K02898]
RpL40 (128958970): ubiquitin-large subunit ribosomal protein L40e [K02927]
RpS16 (128965391): small subunit ribosomal protein S16e [K02960]
RpS27A (128953533): ubiquitin-small subunit ribosomal protein S27Ae [K02977]
RpS27 (128960532): small subunit ribosomal protein S27e [K02978]
RpS3A (128960469): small subunit ribosomal protein S3Ae [K02984]
RpS3 (128956278): 40S ribosomal protein S3-A-like [K02985]
RpS8 (128955244): small subunit ribosomal protein S8e [K02995]
Rack1 (128964554): guanine nucleotide-binding protein subunit beta-2-like 1 protein [K14753]

The pathway described above: Ribosome - Oppia nitens
KEGG pathway ont03010
Class: Genetic Information Processing > Translation
